Citrulline-nitric oxide cycle

Organism: Cajanus cajan
Source: Plant Reactome R-CCA-5633340; GO: nitric oxide biosynthetic process (GO:0006809)

Inferred computationally, by protein orthology, from the curated rice pathway; names of forms and residue numbers follow that pathway's proteins.

Part of: Amino acid metabolism

Steps (the source gives no order; links and order are inferred where one step's product is used by another):

1. L-arginine+NADPH+H++oxygen->L-citrulline+nitric oxide+NADP++H2O
Inputs: L-Arg + NADPH + H+ + O2
Outputs: L-Cit + NO + NADP+ + H2O
Location: plastid stroma
Catalyst: C.cajan_21095, nitric-oxide synthase activity (EC 1.14.13.39)
Where:
  L-Arg = L-argininium(1+)
  L-Cit = L-citrulline zwitterion
  NO = nitric oxide
Leads to: step 2

2. Conversion of L-citrulline to L-argininosuccinate
Inputs: L-Asp + L-Cit + ATP
Outputs: N-(L-Arginino)succinate + PPi + adenosine 5'-monophosphate
Location: plastid stroma
Catalyst: C.cajan_11203, argininosuccinate synthase activity (EC 6.3.4.5)
Where:
  L-Asp = L-aspartate(1-)
  N-(L-Arginino)succinate = (N(omega)-L-arginino)succinate(1-)

Members (2): C.cajan_11203, C.cajan_21095